Organism: Microbotryum intermedium. Proteins placed by automatic annotation (unreviewed entries).

Sub-pathway: protoheme from protoporphyrin-IX
Step 1 of 1: protoporphyrin ferrochelatase (EC 4.98.1.1). Genes: BQ2448_4500 (A0A238FL56)
  heme b + 2 H(+) = protoporphyrin IX + Fe(2+) [RHEA:22584]

Pathway: protoheme biosynthesis (porphyrin-containing compound metabolism) in Microbotryum intermedium.
